# Cellular respiration > oxidative phosphorylation > alternative NAD(P)H dehydrogenase activities > type-II NAD(P)H dehydrogenase activities

Organism: Selaginella moellendorffii
Source: MapMan bin assignment (PLAZA 5.0)

Cellular respiration > oxidative phosphorylation > alternative NAD(P)H dehydrogenase activities > type-II NAD(P)H dehydrogenase activities > NAD(P)H dehydrogenase (NDA) (1):
- SMO115G0241

Cellular respiration > oxidative phosphorylation > alternative NAD(P)H dehydrogenase activities > type-II NAD(P)H dehydrogenase activities > NAD(P)H dehydrogenase (NDB) (1):
- SMO169G0087

Cellular respiration > oxidative phosphorylation > alternative NAD(P)H dehydrogenase activities > type-II NAD(P)H dehydrogenase activities > NAD(P)H dehydrogenase (NDC) (1):
- SMO172G0167

Identifier: 2.4.2.1
Parent bin: Cellular respiration > oxidative phosphorylation > alternative NAD(P)H dehydrogenase activities
Child terms with annotated genes: Cellular respiration > oxidative phosphorylation > alternative NAD(P)H dehydrogenase activities > type-II NAD(P)H dehydrogenase activities > NAD(P)H dehydrogenase (NDA) (1); Cellular respiration > oxidative phosphorylation > alternative NAD(P)H dehydrogenase activities > type-II NAD(P)H dehydrogenase activities > NAD(P)H dehydrogenase (NDB) (1); Cellular respiration > oxidative phosphorylation > alternative NAD(P)H dehydrogenase activities > type-II NAD(P)H dehydrogenase activities > NAD(P)H dehydrogenase (NDC) (1)
